Cell cycle organisation > cytokinesis > phragmoplast microtubule organization > microtubule plus-end-tracking protein (EB1)
Asparagus officinalis, MapMan bin assignment (PLAZA 5.0)

Identifier: 13.4.3.1
Parent bin: Cell cycle organisation > cytokinesis > phragmoplast microtubule organization

Genes assigned to this bin (8):
- evm.TU.AsparagusV1_01.1578.V1.1
- evm.TU.AsparagusV1_01.927.V1.1
- evm.TU.AsparagusV1_03.1704.V1.1
- evm.TU.AsparagusV1_03.76.V1.1
- evm.TU.AsparagusV1_04.1905.V1.1
- evm.TU.AsparagusV1_05.3451.V1.1
- evm.TU.AsparagusV1_07.2123.V1.1
- evm.TU.AsparagusV1_Unassigned.754.V1.1
